One subsystem of EMBL GEMs Arthrobacter nitrophenolicus SJCon, a genome-scale metabolic model of Arthrobacter nitrophenolicus SJCon: 3 reactions and 1 gene.
The model file names no subsystems; reactions are grouped by the subsystem or pathway that their identifiers have in BiGG, VMH, KEGG or MetaCyc, so a group may be only a fragment of its pathway.

- CTP + H+ + H2O => Ammonium + UTP in the cytosol. DCTP deaminase (EC 3.5.4.13), encoded by WP_009358224.1.
- Cytosine + Alpha-D-Ribose 1-phosphate => Cytidine + Phosphate in the cytosol. Pyrimidine-nucleoside phosphorylase (cytosine) (EC 2.4.2.2), no gene assigned.
- ITP + Uridine => H+ + IDP + UMP in the cytosol. Uridine kinase (ITP:Uridine) (EC 2.7.1.48), no gene assigned.

Subsystem: Pyrimidine metabolism